Pyrroloquinoline quinone biosynthesis in Candidatus Methylopumilus turicensis

Class: Cofactor biosynthesis. Proteins placed by automatic annotation (unreviewed entries).

Member: pyrroloquinoline-quinone synthase (EC 1.3.3.11). Genes: pqqC (BN1209_0757, A0A0B7IU28)
  6-(2-amino-2-carboxyethyl)-7,8-dioxo-1,2,3,4,7,8-hexahydroquinoline-2,4-dicarboxylate + 3 O2 = pyrroloquinoline quinone + 2 H2O2 + 2 H2O + H(+) [RHEA:10692]
Member: PqqA peptide cyclase (EC 1.21.98.4). Genes: pqqE (BN1209_0759, A0A0B7IZF7)
  [PQQ precursor protein] + S-adenosyl-L-methionine = E-Y cross-linked-[PQQ precursor protein] + 5'-deoxyadenosine + L-methionine + H(+) [RHEA:56836]
Other members. Genes: pqqB (BN1209_0756, A0A0B7IU69), pqqD (BN1209_0758, A0A0B7IZ74)
